Protoheme biosynthesis in Subtercola vilae

Class: Porphyrin-containing compound metabolism. Proteins placed by automatic annotation (unreviewed entries).

Member: coproporphyrin ferrochelatase (EC 4.99.1.9). Genes: cpfC (D4765_14265, A0A4T2BS54)
  Fe-coproporphyrin III + 2 H(+) = coproporphyrin III + Fe(2+) [RHEA:49572]
